Glycolysis in Kineococcus radiotolerans SRS30216 = ATCC BAA-149

Class: Carbohydrate degradation. Proteins placed by automatic annotation (unreviewed entries).

Sub-pathway: D-glyceraldehyde 3-phosphate and glycerone phosphate from D-glucose
Step 2 of 4: glucose-6-phosphate isomerase (EC 5.3.1.9). Genes: pgi (Krad_1463, A6W812)
  alpha-D-glucose 6-phosphate = beta-D-fructose 6-phosphate [RHEA:11816]
Step 3 of 4: 6-phosphofructokinase (EC 2.7.1.11). Genes: pfkA (Krad_4274, A6WFZ8)
  beta-D-fructose 6-phosphate + ATP = beta-D-fructose 1,6-bisphosphate + ADP + H(+) [RHEA:16109]
Step 4 of 4: fructose-bisphosphate aldolase (EC 4.1.2.13). Genes: Krad_4124 (A6WFJ8)
  beta-D-fructose 1,6-bisphosphate = D-glyceraldehyde 3-phosphate + dihydroxyacetone phosphate [RHEA:14729]

Sub-pathway: D-glyceraldehyde 3-phosphate from glycerone phosphate
Step 1 of 1: triose-phosphate isomerase (EC 5.3.1.1). Genes: Krad_1917 (A6W9B4)
  D-glyceraldehyde 3-phosphate = dihydroxyacetone phosphate [RHEA:18585]

Sub-pathway: pyruvate from D-glyceraldehyde 3-phosphate
Step 3 of 5: phosphoglycerate mutase (2,3-diphosphoglycerate-dependent) (EC 5.4.2.11); phosphoglycerate mutase (2,3-diphosphoglycerate-independent) (EC 5.4.2.12). Genes: gpmA (Krad_0891, A6W6E0)
  (2R)-2-phosphoglycerate = (2R)-3-phosphoglycerate [RHEA:15901]
Step 5 of 5: pyruvate kinase (EC 2.7.1.40). Genes: Krad_2959 (A6WC84)
  pyruvate + ATP = phosphoenolpyruvate + ADP + H(+) [RHEA:18157]

Not placed at a step:
Other members. Genes: Krad_3234 (A6WD09)
